One subsystem of Vibrio_splendidus_S51_bc46__testmultiplegenomes_RAST_fbamodel_SEED_model (TheMEMOLab/SalmonMicrobialGenomeAtlas_SMGA), a genome-scale metabolic model of Vibrio splendidus: 15 reactions and 17 genes.
The model file names no subsystems; reactions are grouped by the subsystem or pathway that their identifiers have in BiGG, VMH, KEGG or MetaCyc, so a group may be only a fragment of its pathway.

1. 5-Amino-2-oxopentanoate:2-oxoglutarate aminotransferase, EC 2.6.1.9
   2-Oxoglutarate + L-histidinol-phosphate <=> L-Glutamate + imidazole acetol-phosphate  (cytosol_0)
   Genes: Vibrio_splendidus_S51_bc46__testmultiplegenomes.RAST.CDS.1094 or Vibrio_splendidus_S51_bc46__testmultiplegenomes.RAST.CDS.2007

2. N-Formimino-L-glutamate formiminohydrolase, EC 3.5.3.8
   L-Glutamate + Formamide => H2O + N-Formimino-L-glutamate  (cytosol_0)
   Genes: Vibrio_splendidus_S51_bc46__testmultiplegenomes.RAST.CDS.1893

3. 1 5 phospho D ribosyl ATP diphosphate phospho alpha D ribosyl transferase, EC 2.4.2.17
   ATP + PRPP => PPi + H+ + Phosphoribosyl-ATP  (cytosol_0)
   Genes: Vibrio_splendidus_S51_bc46__testmultiplegenomes.RAST.CDS.1092

4. Phosphoribosyl-ATP pyrophosphohydrolase, EC 3.6.1.31
   H2O + Phosphoribosyl-ATP => PPi + 2 H+ + Phosphoribosyl-AMP  (cytosol_0)
   Genes: Vibrio_splendidus_S51_bc46__testmultiplegenomes.RAST.CDS.1099

5. 1-(5-phospho-D-ribosyl)-AMP 1,6-hydrolase, EC 3.5.4.19
   H2O + Phosphoribosyl-AMP <=> phosphoribosylformiminoaicar-phosphate  (cytosol_0)
   Genes: Vibrio_splendidus_S51_bc46__testmultiplegenomes.RAST.CDS.1099

6. N 5 Phospho D ribosylformimino 5 amino 1 5 phospho D ribosyl 4 imidazolecarboxamide ketol isomerase, EC 5.3.1.16
   H+ + phosphoribosylformiminoaicar-phosphate <=> phosphoribulosylformimino-AICAR-phosphate  (cytosol_0)
   Genes: Vibrio_splendidus_S51_bc46__testmultiplegenomes.RAST.CDS.1097

7. Imidazole-glycerol-3-phosphate synthase, EC 2.4.2.-, 4.1.3.-, 4.3.2.10
   L-Glutamine + phosphoribulosylformimino-AICAR-phosphate => L-Glutamate + 2 H+ + D-erythro-imidazol-glycerol-phosphate + AICAR  (cytosol_0)
   Genes: Vibrio_splendidus_S51_bc46__testmultiplegenomes.RAST.CDS.1096 or Vibrio_splendidus_S51_bc46__testmultiplegenomes.RAST.CDS.1098

8. D-erythro-1-(Imidazol-4-yl)glycerol 3-phosphate hydro-lyase, EC 4.2.1.19
   D-erythro-imidazol-glycerol-phosphate => H2O + imidazole acetol-phosphate  (cytosol_0)
   Genes: Vibrio_splendidus_S51_bc46__testmultiplegenomes.RAST.CDS.1095

9. L-Histidinol-phosphate phosphohydrolase, EC 3.1.3.15
   H2O + L-histidinol-phosphate => Phosphate + L-Histidinol  (cytosol_0)
   Genes: Vibrio_splendidus_S51_bc46__testmultiplegenomes.RAST.CDS.1095

10. L-Histidinol:NAD+ oxidoreductase, EC 1.1.1.23
   NAD + L-Histidinol <=> NADH + H+ + L-Histidinal  (cytosol_0)
   Genes: Vibrio_splendidus_S51_bc46__testmultiplegenomes.RAST.CDS.1093

11. L-Histidinal:NAD+ oxidoreductase, EC 1.1.1.23
   H2O + NAD + L-Histidinal => NADH + 2 H+ + L-Histidine  (cytosol_0)
   Genes: Vibrio_splendidus_S51_bc46__testmultiplegenomes.RAST.CDS.1093

12. L histidine ammonia lyase urocanate forming, EC 4.3.1.3
   L-Histidine => NH3 + Urocanate  (cytosol_0)
   Genes: Vibrio_splendidus_S51_bc46__testmultiplegenomes.RAST.CDS.1895

13. 4,5-Dihydro-4-oxo-5-imidazolepropanoate hydro-lyase, EC 4.2.1.49
   H+ + 4-Imidazolone-5-propanoate <=> H2O + Urocanate  (cytosol_0)
   Genes: Vibrio_splendidus_S51_bc46__testmultiplegenomes.RAST.CDS.1894

14. 4-imidazolone-5-propanoate amidohydrolase, EC 3.5.2.7
   H2O + H+ + 4-Imidazolone-5-propanoate => N-Formimino-L-glutamate  (cytosol_0)
   Genes: Vibrio_splendidus_S51_bc46__testmultiplegenomes.RAST.CDS.1892

15. Imidazole acetaldehyde:NAD+ oxidoreductase, EC 1.2.1.3
   H2O + NAD + Imidazole acetaldehyde => NADH + 2 H+ + 4-Imidazoleacetate  (cytosol_0)
   Genes: Vibrio_splendidus_S51_bc46__testmultiplegenomes.RAST.CDS.1879 or Vibrio_splendidus_S51_bc46__testmultiplegenomes.RAST.CDS.4463 or Vibrio_splendidus_S51_bc46__testmultiplegenomes.RAST.CDS.4494 or Vibrio_splendidus_S51_bc46__testmultiplegenomes.RAST.CDS.4151

Subsystem: Histidine metabolism